chlorophyll cycle

Organism: Triticum urartu
Source: WheataCyc enzyme list, placed on PMN pathways by enzyme name (computationally predicted pathway/genome database)

Identifier: PWY-5068
Synonyms: chlorophyll b biosynthesis
Pathway class: Chlorophyll a Biosynthesis
Linked pathways: chlorophyll a -> chlorophyll a degradation I; phytyl diphosphate -> phytyl diphosphate biosynthesis; chlorophyllide a -> 3,8-divinyl-chlorophyllide a biosynthesis I (aerobic, light-dependent)
Evidence in the reference record: computational
References: PMID 9770552

Summary (from the reference record of this pathway):
General Information: Chlorophyll a (Chla) and chlorophyll b (Chlb) are the light harvesting pigments that function to capture photons and transfer them to the reaction centers. Chla and Chlb share the same structure except for the side chain at C-7 which is a methyl group in Chla and a formyl group in Chlb. Whereas the biosynthesis of Chla has been widely reported (see chlorophyll a biosynthesis I and chlorophyll a biosynthesis II), that of Chlb has been more elusive. Although it has long been known that Chla appears before Chlb when chlorophyll synthesis begins, little was known of the formation of the formyl group of Chlb. The discovery of the chlorophyllide a oxidase (CAO) showed that this enzyme was sufficient for the transition of a- to b-type chlorophyll pigments [PMID 10758481, 10468639]. The subsequent reduction of Chlb, back to Chla (and its hydrolysis to chlorophyllide a) suggested the existence of a cyclic pathway for chlorophylls interconversion [PMID 8576141, 16228557].

Reaction steps:
1. chlorophyllide b + phytyl diphosphate + 2 H+ => chlorophyll b + diphosphate (EC 2.5.1.62; RXN-7674)
   no enzyme is linked to this step in the database
   follows step 7
2. chlorophyll b + NAD(P)H => 71-hydroxychlorophyll a + NAD(P)+ (EC 1.1.1.294; RXN-7678)
   enzyme: chlorophyll b reductase, encoded by TuG1812S0003064100.01, TuG1812G0400000171.01, TuG1812G0400000503.01
3. 71-hydroxychlorophyll a + 2 reduced ferredoxin [iron-sulfur] cluster + 2 H+ => chlorophyll a + 2 oxidized ferredoxin [iron-sulfur] cluster + H2O (EC 1.17.7.2; RXN-7679)
   enzyme: 71-hydroxychlorophyll a reductase, encoded by TuG1812G0100002814.01
4. chlorophyll a + diphosphate => chlorophyllide a + phytyl diphosphate + H+ (EC 2.5.1.62; RXN1F-66)
   enzyme: chlorophyll synthetase, encoded by TuG1812G0100002637.01
5. chlorophyllide a + dioxygen + NADPH + H+ => 71-hydroxychlorophyllide a + H2O + NADP+ (EC 1.13.12.14; RXN-7676)
   enzyme: Chlorophyllide a oxygenase, encoded by TuG1812S0002657100.01
6. 71-hydroxychlorophyllide a + dioxygen + NADPH + H+ => 71-dihydroxychlorophyllide a + H2O + NADP+ (EC 1.13.12.14; RXN-7677)
   enzyme: Chlorophyllide a oxygenase, encoded by TuG1812S0002657100.01
7. 71-dihydroxychlorophyllide a => chlorophyllide b + H2O (RXN-18400; spontaneous)

Genes (6): TuG1812S0003064100.01, TuG1812G0400000171.01, TuG1812G0400000503.01, TuG1812G0100002814.01, TuG1812G0100002637.01, TuG1812S0002657100.01
